Organism: Botrytis galanthina. Proteins placed by automatic annotation (unreviewed entries).

Sub-pathway: all-trans-phytoene from geranylgeranyl diphosphate
Step 1 of 1: 15-cis-phytoene synthase (EC 2.5.1.32); lycopene beta-cyclase (EC 5.5.1.19). Genes: BGAL_0547g00020 (A0A4V4HTD5)
  2 (2E,6E,10E)-geranylgeranyl diphosphate = 15-cis-phytoene + 2 diphosphate [RHEA:34475]
  gamma-carotene = all-trans-beta-carotene [RHEA:32239]
  all-trans-lycopene = gamma-carotene [RHEA:32219]

Pathway: phytoene biosynthesis (carotenoid biosynthesis) in Botrytis galanthina.
